IMP biosynthesis via salvage pathway in Lobosporangium transversale

Class: Purine metabolism. Proteins placed by automatic annotation (unreviewed entries).

Sub-pathway: IMP from hypoxanthine
Step 1 of 1: hypoxanthine phosphoribosyltransferase (EC 2.4.2.8). Genes: BCR41DRAFT_334759 (A0A1Y2GS04)
  IMP + diphosphate = hypoxanthine + 5-phospho-alpha-D-ribose 1-diphosphate [RHEA:17973]

Not placed at a step:
Other members. Genes: BCR41DRAFT_414194 (A0A1Y2GAJ5), BCR41DRAFT_302631 (A0A1Y2GUX8)
